Organism: Mus musculus (translated from human by orthology)

Regulation collected from pathway and interaction resources:
Ar (Androgen receptor) regulates transcription of [this gene product] [HTRIdb; PMID 20610535]

Target: Serpinb12
Identifier: Q9D7P9
Protein name: Serpin B12